Lipoprotein biosynthesis (signal peptide cleavage) in Halomonas icarae

Class: Protein modification. Proteins placed by automatic annotation (unreviewed entries).

Other members. Genes: lspA (GRB80_14440, A0A7X4W133)
